PHAs Metabolism in Halorhodospira halophila SL1
Subsystem of EMBL GEMs Halorhodospira halophila SL1, a genome-scale metabolic model of Halorhodospira halophila SL1. It holds 24 reactions and 2 genes.
The model file names no subsystems; reactions are grouped by the subsystem or pathway that their identifiers have in BiGG, VMH, KEGG or MetaCyc, so a group may be only a fragment of its pathway.

1. 3 Hydroxyacyl ACPCoA Transacylase
   (R)-3-Hydroxydecanoyl-[acyl-carrier protein] + Coenzyme A <-> Acyl carrier protein + (R)-Hydroxydecanoyl-CoA  (cytosol)

2. 3 Hydroxyacyl ACPCoA Transacylase
   (R)-3-Hydroxydodecanoyl-[acyl-carrier protein] + Coenzyme A <-> Acyl carrier protein + (R)-3-Hydroxydodecanoyl-CoA  (cytosol)

3. 3 Hydroxyacyl ACPCoA Transacylase
   (R)-3-Hydroxytetradecanoyl-[acyl-carrier protein] + Coenzyme A <-> Acyl carrier protein + (R)-3-hydroxytetradecanoyl-coa  (cytosol)

4. 3 Hydroxyacyl ACPCoA Transacylase
   (R)-3-Hydroxyhexanoyl-[acyl-carrier protein] + Coenzyme A <-> Acyl carrier protein + (R)-Hydroxyhexanoyl-CoA  (cytosol)

5. 3 Hydroxyacyl ACPCoA Transacylase
   (R)-3-Hydroxyoctanoyl-[acyl-carrier protein] + Coenzyme A <-> Acyl carrier protein + (R)-Hydroxyoctanoyl-CoA  (cytosol)

6. PHAPC80
   (R)-Hydroxyoctanoyl-CoA + Medium-chain length Polyhydroxyalkanoate growing. -> Coenzyme A + C8:0-Medium-chain length Polyhydroxyalkanoate.  (cytosol)
   Genes: WP_011814859.1

7. DPHAPC80
   Coenzyme A + C8:0-Medium-chain length Polyhydroxyalkanoate. -> (R)-Hydroxyoctanoyl-CoA + Medium-chain length Polyhydroxyalkanoate growing.  (cytosol)

8. 3R  3 Hydroxyacyl CoANADP oxidoreductase, EC 1.1.1.36
   3-Oxooctanoyl-CoA + H+ + Nicotinamide adenine dinucleotide phosphate - reduced <-> Nicotinamide adenine dinucleotide phosphate + (R)-Hydroxyoctanoyl-CoA  (cytosol)
   Genes: WP_011814031.1

9. PHAPC100
   (R)-Hydroxydecanoyl-CoA + Medium-chain length Polyhydroxyalkanoate growing. -> Coenzyme A + C10:0-Medium-chain length Polyhydroxyalkanoate.  (cytosol)
   Genes: WP_011814859.1

10. DPHAPC100
   Coenzyme A + C10:0-Medium-chain length Polyhydroxyalkanoate. -> (R)-Hydroxydecanoyl-CoA + Medium-chain length Polyhydroxyalkanoate growing.  (cytosol)

11. 3R  3 Hydroxyacyl CoANADP oxidoreductase, EC 1.1.1.36
   3-Oxodecanoyl-CoA + H+ + Nicotinamide adenine dinucleotide phosphate - reduced <-> Nicotinamide adenine dinucleotide phosphate + (R)-Hydroxydecanoyl-CoA  (cytosol)
   Genes: WP_011814031.1

12. PHAPC120
   (R)-3-Hydroxydodecanoyl-CoA + Medium-chain length Polyhydroxyalkanoate growing. -> Coenzyme A + C12:0-Medium-chain length Polyhydroxyalkanoate.  (cytosol)
   Genes: WP_011814859.1

13. DPHAPC120
   Coenzyme A + C12:0-Medium-chain length Polyhydroxyalkanoate. -> (R)-3-Hydroxydodecanoyl-CoA + Medium-chain length Polyhydroxyalkanoate growing.  (cytosol)

14. R  Hydroxyacyl CoANADP oxidoreductase
   3-Oxododecanoyl-CoA + H+ + Nicotinamide adenine dinucleotide phosphate - reduced <-> Nicotinamide adenine dinucleotide phosphate + (R)-3-Hydroxydodecanoyl-CoA  (cytosol)
   Genes: WP_011814031.1

15. PHAPC121
   (R)-Hydroxydodecanoyl-5-en-CoA + Medium-chain length Polyhydroxyalkanoate growing. -> Coenzyme A + C12:1-Medium-chain length Polyhydroxyalkanoate.  (cytosol)
   Genes: WP_011814859.1

16. DPHAPC121
   Coenzyme A + C12:1-Medium-chain length Polyhydroxyalkanoate. -> (R)-Hydroxydodecanoyl-5-en-CoA + Medium-chain length Polyhydroxyalkanoate growing.  (cytosol)

17. PHAPC140
   (R)-3-hydroxytetradecanoyl-coa + Medium-chain length Polyhydroxyalkanoate growing. -> Coenzyme A + C14:0-Medium-chain length Polyhydroxyalkanoate.  (cytosol)
   Genes: WP_011814859.1

18. DPHAPC140
   Coenzyme A + C14:0-Medium-chain length Polyhydroxyalkanoate. -> (R)-3-hydroxytetradecanoyl-coa + Medium-chain length Polyhydroxyalkanoate growing.  (cytosol)

19. 3R  3 Hydroxyacyl CoANADP oxidoreductase, EC 1.1.1.36
   3-Oxotetradecanoyl-CoA + H+ + Nicotinamide adenine dinucleotide phosphate - reduced <-> Nicotinamide adenine dinucleotide phosphate + (R)-3-hydroxytetradecanoyl-coa  (cytosol)
   Genes: WP_011814031.1

20. PHAPC141
   (R)-3-hydroxy-cis-myristol-7-eoyl-CoA + Medium-chain length Polyhydroxyalkanoate growing. -> Coenzyme A + C14:1-Medium-chain length Polyhydroxyalkanoate.  (cytosol)
   Genes: WP_011814859.1

21. DPHAPC141
   Coenzyme A + C14:1-Medium-chain length Polyhydroxyalkanoate. -> (R)-3-hydroxy-cis-myristol-7-eoyl-CoA + Medium-chain length Polyhydroxyalkanoate growing.  (cytosol)

22. PHAPC60
   (R)-Hydroxyhexanoyl-CoA + Medium-chain length Polyhydroxyalkanoate growing. -> Coenzyme A + C6:0-Medium-chain length Polyhydroxyalkanoate  (cytosol)
   Genes: WP_011814859.1

23. DPHAPC60
   Coenzyme A + C6:0-Medium-chain length Polyhydroxyalkanoate -> (R)-Hydroxyhexanoyl-CoA + Medium-chain length Polyhydroxyalkanoate growing.  (cytosol)

24. 3R  3 Hydroxyacyl CoANADP oxidoreductase, EC 1.1.1.36
   3-Oxohexanoyl-CoA + H+ + Nicotinamide adenine dinucleotide phosphate - reduced <-> Nicotinamide adenine dinucleotide phosphate + (R)-Hydroxyhexanoyl-CoA  (cytosol)
   Genes: WP_011814031.1

Genes: WP_011814859.1, WP_011814031.1